Organism: Acer truncatum
Source: MapMan bin assignment (PLAZA 5.0)

MUS81-dependent (2):
Atru.chr11.2502, Atru.chr4.723

MUS81-independent (2):
Atru.BG.162.p, Atru.chr8.950

Holliday junction resolvase (1):
Atru.chr5.401

Holliday junction resolvase (1):
Atru.chr1.473

MapMan bin: Cell cycle organisation > mitosis and meiosis > meiotic recombination > meiotic crossover > class II interference-insensitive crossover pathway
Identifier: 13.3.5.5.2
Parent bin: Cell cycle organisation > mitosis and meiosis > meiotic recombination > meiotic crossover
Child terms with annotated genes: Cell cycle organisation > mitosis and meiosis > meiotic recombination > meiotic crossover > class II interference-insensitive crossover pathway > MUS81-dependent pathway (2); Cell cycle organisation > mitosis and meiosis > meiotic recombination > meiotic crossover > class II interference-insensitive crossover pathway > MUS81-independent pathway (2); Cell cycle organisation > mitosis and meiosis > meiotic recombination > meiotic crossover > class II interference-insensitive crossover pathway > Holliday junction resolvase (GEN1) (1); Cell cycle organisation > mitosis and meiosis > meiotic recombination > meiotic crossover > class II interference-insensitive crossover pathway > Holliday junction resolvase (SEND1) (1)
